Coenzyme metabolism
Cyanidioschyzon merolae, MapMan bin assignment (Mercator4 X4, Ensembl Plants 39)

Identifier: 7
Child terms with annotated genes: Coenzyme metabolism > molybdenum cofactor synthesis (4); Coenzyme metabolism > thiamine pyrophosphate synthesis (4); Coenzyme metabolism > S-adenosyl methionine (SAM) cycle (2); Coenzyme metabolism > coenzyme A synthesis (6); Coenzyme metabolism > tetrahydrofolate synthesis (10); Coenzyme metabolism > biotin synthesis (4); Coenzyme metabolism > pyridoxalphosphate synthesis (3); Coenzyme metabolism > prenylquinone synthesis (9); Coenzyme metabolism > NAD/NADP biosynthesis (4); Coenzyme metabolism > FMN/FAD biosynthesis (7); Coenzyme metabolism > iron-sulfur cluster assembly machineries (26); Coenzyme metabolism > tetrapyrrol biosynthesis (31); Coenzyme metabolism > phylloquinone synthesis (3); Coenzyme metabolism > lipoic acid synthesis (2)

Coenzyme metabolism > molybdenum cofactor synthesis (4):
CYME_CMB143C, CYME_CMM289C, CYME_CMN213C, CYME_CMR288C

Coenzyme metabolism > thiamine pyrophosphate synthesis (4):
CYME_CMP214C, CYME_CMG171C, CYME_CMO125C, CYME_CMH016C

Coenzyme metabolism > S-adenosyl methionine (SAM) cycle (2):
- CYME_CMB157C (S-adenosyl-L-homocysteine hydrolase)
- CYME_CMN227C (S-adenosylmethionine synthetase)

Coenzyme metabolism > coenzyme A synthesis (6):
- CYME_CMG195C (hypothetical protein, conserved)
- CYME_CMH138C (pantoate--beta-alanine ligase)
- CYME_CMO071C (unknown flavoprotein)
- CYME_CMQ096C (phosphopantothenatecysteine ligase)
- CYME_CMQ103C (probable pantothenate kinase)
- CYME_CMT176C (hypothetical protein)

Coenzyme metabolism > tetrahydrofolate synthesis (10):
CYME_CMF055C, CYME_CMF158C, CYME_CMH212C, CYME_CMJ099C, CYME_CMM112C, CYME_CMO324C, CYME_CMQ278C, CYME_CMR167C, CYME_CMS462C, CYME_CMT610C

Coenzyme metabolism > biotin synthesis (4):
CYME_CMC080C, CYME_CMG023C, CYME_CML210C, CYME_CMO139C

Coenzyme metabolism > pyridoxalphosphate synthesis (3):
- CYME_CMP070C (stress-inducible pyridoxine biosynthesis protein SOR)
- CYME_CMR368C (unknown amidotransferase)
- CYME_CMS339C (probable pyridoxal kinase)

Coenzyme metabolism > prenylquinone synthesis (9):
- CYME_CMB043C (activity of bc1 complex ABC1)
- CYME_CMD011C (probable MPBQ/MSBQ methyltransferase)
- CYME_CMI016C (similar to 3,4-dihydroxy-5-hexaprenylbenzoate methyltransferase, mitochondrial)
- CYME_CMO189C (similar to ubiquinone biosynthesis protein COQ4)
- CYME_CMP133C (hypothetical protein, conserved)
- CYME_CMQ068C (probable ubiquinone biosynthesis monooxgenase COQ6)
- CYME_CMS413C (hypothetical protein)
- CYME_CMT588C (4-hydroxybenzoate octaprenyltransferase)
- preA (prenyl transferase)

Coenzyme metabolism > NAD/NADP biosynthesis (4):
CYME_CMG156C, CYME_CMT488C, CYME_CMO013C, CYME_CMF018C

Coenzyme metabolism > FMN/FAD biosynthesis (7):
CYME_CMN100C, CYME_CMT190C, CYME_CMS352C, CYME_CMI238C, CYME_CML247C, CYME_CMF097C, CYME_CMS445C

Coenzyme metabolism > iron-sulfur cluster assembly machineries (26):
- CYME_CML104C (similar to nuclear prelamin A recognition factor)
- CYME_CMJ205C (probable iron-sulfur cluster scaffold protein)
- CYME_CMT264C (probable iron-sulfur cluster assembly protein IscA)
- CYME_CMK259C (hypothetical protein)
- CYME_CMK204C (similar to iron-sulfur cluster scaffold protein)
- CYME_CMP004C (hypothetical protein, conserved)
- CYME_CMH006C (unknown protein involving with Iron-Sulfur proteins SufD)
- CYME_CMK051C (similar to frataxin)
- CYME_CMO141C (probable adrenodoxin)
- CYME_CMQ257C (hypothetical protein, conserved)
- CYME_CMN105C (ATP-binding cassette, sub-family B)
- ycf16 (ATP-binding subunit of ABC transporter for iron-sulfur cluster formation; sufC)
- CYME_CMH014C (cysteine desulfurase for iron-sulfur cluster formation sufS)
- CYME_CMN136C (hypothetical protein)
- ycf24 (ABC transporter for iron-sulfur cluster formation; sufB)
- CYME_CMR318C (similar to nifU-like iron-sulfur cluster protein Isu1)
- CYME_CMT484C (probable flavin-linked sulfhydryl oxidase ERV1)
- CYME_CML205C (dnaK-type molecular chaperone, mitochondrial precursor)
- CYME_CMR311C (probable multidrug resistance protein)
- CMC136C
- CYME_CMS131C (unknown protein for iron-sulfur cluster formation sufE)
- CYME_CMQ176C (ATP-binding cassette, sub-family B, member 7, mitochondrial precursor)
- CYME_CMP355C (similar to J-type co-chaperone HSC20)
- CYME_CMT234C (cysteine desulfurase IscS, mitochondrial precursor)
- CYME_CML160C (hypothetical protein)
- CYME_CMM294C (probable ferredoxin--NADP reductase)

Coenzyme metabolism > tetrapyrrol biosynthesis (31):
- chlI (Mg-protoporyphyrin IX chelatase)
- CMO215C
- cobA (uroporphyrin-III C-methyltransferase)
- CYME_CMB025C (protoporphyrinogen IX oxidase)
- CYME_CMB055C (similar to uroporphyrin-III C-methyltransferase)
- CYME_CMB093C (magnesium chelatase subunit H)
- CYME_CMD104C (delta-aminolevulinic acid dehydratase)
- CYME_CMD190C (NADPH:protochlorophyllide oxidoreductase)
- CYME_CME132C (porphobilinogen deaminase)
- CYME_CME194C (uroporphyrinogen decarboxylase)
- CYME_CMG217C (NADPH:protochlorophyllide oxidoreductase)
- CYME_CMH050C (hypothetical protein)
- CYME_CMH209C (heme oxygenase)
- CYME_CMI038C (Mg-protoporphyrin O-methyltransferase)
- CYME_CMJ054C (glutamyl-tRNA reductase)
- CYME_CMJ076C (similar to coenzyme F420-reducing hydrogenase, beta subunit)
- CYME_CMJ154C (geranylgeranyl hydrogenase)
- CYME_CML040C (uroporphyrinogen III synthase)
- CYME_CMM270C (magnesium chelatase subunits I and D)
- CYME_CMN338C (NADPH:protochlorophyllide oxidoreductase, chloroplast precursor)
- CYME_CMO136C (coproporphyrinogen III oxidase)
- CYME_CMO212C (magnesium chelatase subunit H)
- CYME_CMP083C (uroporphyrinogen decarboxylase)
- CYME_CMP285C (glutamate-1-semialdehyde 2,1-aminomutase)
- CYME_CMR445C (oxygen independent coproporphyrinogen III oxidase)
- CYME_CMS035C (ferrochelatase)
- CYME_CMS192C (glutamate--tRNA ligase, chloroplast or mitochondrial)
- CYME_CMT220C (chlorophyll a synthase)
- ycf53 (ORF155)
- ycf54 (ORF105)
- ycf59 (AT103)

Coenzyme metabolism > phylloquinone synthesis (3):
menB, CYME_CMS030C, menF

Coenzyme metabolism > lipoic acid synthesis (2):
CYME_CML014C CYME_CMR277C
